Riboflavin biosynthesis in Burkholderia mayonis

Class: Cofactor biosynthesis. Proteins placed by automatic annotation (unreviewed entries).

Sub-pathway: 2-hydroxy-3-oxobutyl phosphate from D-ribulose 5-phosphate
Step 1 of 1: 3,4-dihydroxy-2-butanone-4-phosphate synthase (EC 4.1.99.12). Genes: ribB (WS70_13280, A0A1B4FGC8), ribB (WS70_14345, A0A1B4FGR0)
  D-ribulose 5-phosphate = (2S)-2-hydroxy-3-oxobutyl phosphate + formate + H(+) [RHEA:18457]

Sub-pathway: 5-amino-6-(D-ribitylamino)uracil from GTP
Step 1 of 4: GTP cyclohydrolase II (EC 3.5.4.25). Genes: ribA (WS70_21830, A0A1B4FLA9), WS70_23200 (A0A1B4FLZ2)
  GTP + 4 H2O = 2,5-diamino-6-hydroxy-4-(5-phosphoribosylamino)-pyrimidine + formate + 2 phosphate + 3 H(+) [RHEA:23704]
Step 2 of 4: diaminohydroxyphosphoribosylaminopyrimidine deaminase (EC 3.5.4.26); 5-amino-6-(5-phosphoribosylamino)uracil reductase (EC 1.1.1.193). Genes: WS70_13180 (A0A1B4FG35)
  2,5-diamino-6-hydroxy-4-(5-phosphoribosylamino)-pyrimidine + H2O + H(+) = 5-amino-6-(5-phospho-D-ribosylamino)uracil + NH4(+) [RHEA:21868]
  5-amino-6-(5-phospho-D-ribitylamino)uracil + NADP(+) = 5-amino-6-(5-phospho-D-ribosylamino)uracil + NADPH + H(+) [RHEA:17845]

Sub-pathway: riboflavin from 2-hydroxy-3-oxobutyl phosphate and 5-amino-6-(D-ribitylamino)uracil
Step 1 of 2: 6,7-dimethyl-8-ribityllumazine synthase (EC 2.5.1.78). Genes: ribH (WS70_13285, A0A1B4FG65), WS70_24285 (A0A1B4FWZ4)
  (2S)-2-hydroxy-3-oxobutyl phosphate + 5-amino-6-(D-ribitylamino)uracil = 6,7-dimethyl-8-(1-D-ribityl)lumazine + phosphate + 2 H2O + H(+) [RHEA:26152]
